Menaquinone biosynthesis in Mangrovivirga cuniculi R1DC9

Genome GCF_005166025.1 (Bacteroidota); 7 of 12 orthologous groups present.

- MenF, Isochorismate synthase (COG1169; EC 5.4.4.2): DCC35_RS14230 (WP_137091441.1, 397 aa)
  chorismate = isochorismate
- MenD, 2-succinyl-5-enolpyruvyl-6-hydroxy-3-cyclohexene-1-carboxylate synthase (COG1165; EC 2.2.1.9): DCC35_RS14990 (WP_175402836.1, 562 aa)
  isochorismate + 2-oxoglutarate + H(+) = 5-enolpyruvoyl-6-hydroxy-2-succinyl-cyclohex-3-ene-1-carboxylate + CO2
- MenH, 2-succinyl-6-hydroxy-2,4-cyclohexadiene-1-carboxylate synthase (COG0596; EC 4.2.99.20): DCC35_RS00780 (WP_137088983.1, 255 aa), DCC35_RS00800 (WP_137088987.1, 257 aa), DCC35_RS03085 (WP_137089415.1, 270 aa), DCC35_RS05300 (WP_137089803.1, 266 aa), DCC35_RS11285 (WP_137090896.1, 294 aa), DCC35_RS12875 (WP_137091190.1, 363 aa), DCC35_RS15795 (WP_137091721.1, 291 aa), DCC35_RS18130 (WP_137092134.1, 316 aa), DCC35_RS18485 (WP_137092198.1, 303 aa), DCC35_RS18695 (WP_137092237.1, 358 aa), DCC35_RS19080 (WP_137092311.1, 260 aa), DCC35_RS19365 (WP_137092361.1, 295 aa), DCC35_RS19375 (WP_137092363.1, 306 aa), DCC35_RS19925 (WP_137092467.1, 292 aa)
  5-enolpyruvoyl-6-hydroxy-2-succinyl-cyclohex-3-ene-1-carboxylate = (1R,6R)-6-hydroxy-2-succinyl-cyclohexa-2,4-diene-1-carboxylate + pyruvate
- MenE/FadK, O-succinylbenzoic acid-CoA ligase (COG0318; EC 6.2.1.26): DCC35_RS09880 (WP_137090635.1, 560 aa), DCC35_RS13655 (WP_246070018.1, 447 aa), DCC35_RS14995 (WP_246070252.1, 298 aa), DCC35_RS15670 (WP_137091699.1, 330 aa), DCC35_RS18880 (WP_137092272.1, 497 aa), DCC35_RS19915 (WP_137092465.1, 497 aa), DCC35_RS21285 (WP_246070019.1, 56 aa)
  2-succinylbenzoate + ATP + CoA = 2-succinylbenzoyl-CoA + AMP + diphosphate
- MenB, 1,4-dihydroxy-2-naphthoyl-CoA synthase (COG0447; EC 4.1.3.36): DCC35_RS20220 (WP_137092518.1, 280 aa)
  2-succinylbenzoyl-CoA + H(+) = 1,4-dihydroxy-2-naphthoyl-CoA + H2O
- FadM, 1,4-dihydroxy-2-naphthoyl-CoA hydrolase (COG0824; EC 3.1.2.28): DCC35_RS05355 (WP_175402722.1, 127 aa), DCC35_RS05605 (WP_137089858.1, 134 aa), DCC35_RS11075 (WP_137090854.1, 153 aa), DCC35_RS13520 (WP_217495846.1, 96 aa)
  1,4-dihydroxy-2-naphthoyl-CoA + H2O = 1,4-dihydroxy-2-naphthoate + CoA + H(+)
- MenA, 1,4-dihydroxy-2-naphthoate polyprenyltransferase (COG1575; EC 2.5.1.74): DCC35_RS02265 (WP_137089261.1, 296 aa), DCC35_RS07995 (WP_137090286.1, 297 aa)
  an all-trans-polyprenyl diphosphate + 1,4-dihydroxy-2-naphthoate + H(+) = a 2-demethylmenaquinol + CO2 + diphosphate
Not found in this genome: MenC (COG1441), MqnA (COG1427), Add (COG1816), MtnN (COG0775), MqnD (COG2107)
